Phenylacetate degradation in Corynebacterium comes

Class: Aromatic compound metabolism. Proteins placed by automatic annotation (unreviewed entries).

Member: phenylacetate--CoA ligase (EC 6.2.1.30). Genes: paaK (CETAM_12885, A0A6B8VK81)
  2-phenylacetate + ATP + CoA = phenylacetyl-CoA + AMP + diphosphate [RHEA:20956]
